RNA processing > RNA modification > pseudouridylation > tRNA pseudouridine synthase (TruA)
Secale cereale, MapMan bin assignment (PLAZA 5.0)

Identifier: 16.5.3.1
Parent bin: RNA processing > RNA modification > pseudouridylation

Genes assigned to this bin (8):
GWHGASIY013489, GWHGASIY017855, GWHGASIY032630, GWHGASIY043679, GWHGASIY005791, GWHGASIY001756, GWHGASIY019931, GWHGASIY025117
